Organism: Syntrophobacter fumaroxidans MPOB, genome GCF_000014965.1 (Thermodesulfobacteriota); 8 of 16 orthologous groups of one pathway present.

- RpoA, DNA-directed RNA polymerase, alpha subunit/40 kD subunit (COG0202): SFUM_RS08185 (WP_011698439.1, 335 aa)
- RpoB, DNA-directed RNA polymerase, beta subunit/140 kD subunit (COG0085): SFUM_RS08025 (WP_011698407.1, 1370 aa)
- RpoC, DNA-directed RNA polymerase, beta' subunit/160 kD subunit (COG0086): SFUM_RS08030 (WP_011698408.1, 1351 aa)
- RpoD, DNA-directed RNA polymerase, sigma subunit (sigma70/sigma32) (COG0568): SFUM_RS06320 (WP_011698075.1, 599 aa), SFUM_RS10940 (WP_011698967.1, 326 aa), SFUM_RS13050 (WP_011699371.1, 433 aa)
- RpoE, DNA-directed RNA polymerase specialized sigma subunit, sigma24 family (COG1595): SFUM_RS01395 (WP_167321299.1, 187 aa), SFUM_RS03085 (WP_011697471.1, 190 aa), SFUM_RS06910 (WP_011698189.1, 202 aa), SFUM_RS16135 (WP_041440749.1, 205 aa), SFUM_RS19560 (WP_011700576.1, 194 aa), SFUM_RS20015 (WP_011700662.1, 208 aa), SFUM_RS20060 (WP_011700672.1, 187 aa)
- RpoN, DNA-directed RNA polymerase specialized sigma subunit, sigma54 homolog (COG1508): SFUM_RS10710 (WP_011698921.1, 488 aa)
- RpoZ, DNA-directed RNA polymerase, subunit K/omega (COG1758): SFUM_RS22465 (WP_011698615.1, 121 aa)
- FliA, DNA-directed RNA polymerase specialized sigma subunit (COG1191): SFUM_RS07195 (WP_208597118.1, 269 aa)
Not found in this genome: RpoE (COG3343), RpoEps (COG5503), RpoF (COG1460), RPB5 (COG2012), RPB7 (COG1095), RPB9 (COG1594), RPB11 (COG1761), RPC10 (COG1996)

Pathway or system: RNA polymerase.
